NADH dehydrogenase in Paenacidovorax monticola KACC 19171

Genome GCF_014489595.1 (Betaproteobacteria); 14 of 15 orthologous groups present.

- NuoB, NADH:ubiquinone oxidoreductase 20 kD subunit (chain B) or related Fe-S oxidoreductase (COG0377; EC 7.1.1.2): H9L24_RS09120 (WP_187737872.1, 159 aa), H9L24_RS18470 (WP_187735869.1, 167 aa)
  a ubiquinone + NADH + 5 H(+)(in) = a ubiquinol + NAD(+) + 4 H(+)(out)
- NuoD, NADH:ubiquinone oxidoreductase 49 kD subunit (chain D) (COG0649; EC 7.1.1.2): H9L24_RS09110 (WP_187737870.1, 417 aa)
  a ubiquinone + NADH + 5 H(+)(in) = a ubiquinol + NAD(+) + 4 H(+)(out)
- NuoK, NADH:ubiquinone oxidoreductase subunit 11 or 4L (chain K) (COG0713; EC 7.1.1.2): H9L24_RS09075 (WP_187737863.1, 102 aa)
  a ubiquinone + NADH + 5 H(+)(in) = a ubiquinol + NAD(+) + 4 H(+)(out)
- NuoA, NADH:ubiquinone oxidoreductase subunit 3 (chain A) (COG0838; EC 7.1.1.2): H9L24_RS09125 (WP_187737873.1, 119 aa)
  a ubiquinone + NADH + 5 H(+)(in) = a ubiquinol + NAD(+) + 4 H(+)(out)
- NuoJ, NADH:ubiquinone oxidoreductase subunit 6 (chain J) (COG0839; EC 7.1.1.2): H9L24_RS09080 (WP_187737864.1, 222 aa)
  a ubiquinone + NADH + 5 H(+)(in) = a ubiquinol + NAD(+) + 4 H(+)(out)
- NuoC, NADH:ubiquinone oxidoreductase 27 kD subunit (chain C) (COG0852; EC 7.1.1.2): H9L24_RS09115 (WP_187737871.1, 202 aa)
  a ubiquinone + NADH + 5 H(+)(in) = a ubiquinol + NAD(+) + 4 H(+)(out)
- NuoH, NADH:ubiquinone oxidoreductase subunit 1 (chain H) (COG1005; EC 7.1.1.2): H9L24_RS09090 (WP_187737866.1, 358 aa)
  a ubiquinone + NADH + 5 H(+)(in) = a ubiquinol + NAD(+) + 4 H(+)(out)
- NuoN, NADH:ubiquinone oxidoreductase subunit 2 (chain N) (COG1007; EC 7.1.1.2): H9L24_RS09060 (WP_187737860.1, 497 aa)
  a ubiquinone + NADH + 5 H(+)(in) = a ubiquinol + NAD(+) + 4 H(+)(out)
- NuoM, NADH:ubiquinone oxidoreductase subunit 4 (chain M) (COG1008; EC 7.1.1.2): H9L24_RS09065 (WP_187737861.1, 491 aa)
  a ubiquinone + NADH + 5 H(+)(in) = a ubiquinol + NAD(+) + 4 H(+)(out)
- NuoL, Membrane H+-translocase/NADH:ubiquinone oxidoreductase subunit 5 (chain L)/Multisubunit Na+/H+ antiporter, MnhA subunit (COG1009; EC 7.1.1.2): H9L24_RS06910 (WP_187737531.1, 982 aa), H9L24_RS09070 (WP_187737862.1, 677 aa)
  a ubiquinone + NADH + 5 H(+)(in) = a ubiquinol + NAD(+) + 4 H(+)(out)
- NuoG, NADH dehydrogenase/NADH:ubiquinone oxidoreductase 75 kD subunit (chain G) (COG1034; EC 7.1.1.2): H9L24_RS09095 (WP_187737867.1, 710 aa)
  a ubiquinone + NADH + 5 H(+)(in) = a ubiquinol + NAD(+) + 4 H(+)(out)
- NuoI, Formate hydrogenlyase subunit 6/NADH:ubiquinone oxidoreductase 23 kD subunit (chain I) (COG1143; EC 7.1.1.2): H9L24_RS09085 (WP_187737865.1, 169 aa), H9L24_RS20280 (WP_187736142.1, 87 aa)
  a ubiquinone + NADH + 5 H(+)(in) = a ubiquinol + NAD(+) + 4 H(+)(out)
- NuoF, NADH:ubiquinone oxidoreductase, NADH-binding 51 kD subunit (chain F) (COG1894; EC 7.1.1.2): H9L24_RS09100 (WP_187737868.1, 449 aa), H9L24_RS10915 (WP_187738151.1, 633 aa)
  a ubiquinone + NADH + 5 H(+)(in) = a ubiquinol + NAD(+) + 4 H(+)(out)
- NuoE, NADH:ubiquinone oxidoreductase 24 kD subunit (chain E) (COG1905; EC 7.1.1.2): H9L24_RS09105 (WP_187737869.1, 164 aa), H9L24_RS10915 (WP_187738151.1, 633 aa)
  a ubiquinone + NADH + 5 H(+)(in) = a ubiquinol + NAD(+) + 4 H(+)(out)
Not found in this genome: NDUFA12 (COG3761)
